Polypeptide chain elongation in Paenibacillus kribbensis

Class: Protein biosynthesis. Proteins placed by automatic annotation (unreviewed entries).

Other members. Genes: efp (B4V02_09965, A0A222WLU4)
